A KEGG organism pathway
Organism: Opacimonas immobilis (Prokaryotes > Bacteria > other Gammaproteobacteria > Opacimonas)
The steps and any description are KEGG's general ones. This genome's genes are matched to them by orthology.
Only part of this genome's gene assignments is listed here.

## Reaction sequence 1
Step 1: 3-Phospho-D-glycerate <=> 3-Phosphonooxypyruvate. 3-Phospho-D-glycerate + NAD+ <=> 3-Phosphonooxypyruvate + NADH + H+ (R01513, EC 1.1.1.95). Catalysed by D-3-phosphoglycerate dehydrogenase / 2-oxoglutarate reductase: serA (ACM613_05835).
Step 2: 3-Phosphonooxypyruvate <=> O-Phospho-L-serine. O-Phospho-L-serine + 2-Oxoglutarate <=> 3-Phosphonooxypyruvate + L-Glutamate (R04173, EC 2.6.1.52). Catalysed by phosphoserine aminotransferase: serC (ACM613_08490).
Step 3: O-Phospho-L-serine => L-Serine. O-Phospho-L-serine + H2O <=> L-Serine + Orthophosphate (R00582, EC 3.1.3.3). Catalysed by phosphoserine phosphatase: serB (ACM613_06520).

## Reaction sequence 2
Step 1: Glycine + Lipoylprotein <=> [Protein]-S8-aminomethyldihydrolipoyllysine + CO2 (R03425, EC 1.4.4.2). Catalysed by glycine cleavage system P protein (glycine dehydrogenase): gcvP (ACM613_00180).
Step 2: [Protein]-S8-aminomethyldihydrolipoyllysine + Tetrahydrofolate <=> Dihydrolipoylprotein + 5,10-Methylenetetrahydrofolate + Ammonia (R04125, EC 2.1.2.10). Catalysed by glycine cleavage system T protein (aminomethyltransferase): gcvT (ACM613_00190).
Step 3: Dihydrolipoylprotein => Lipoylprotein. Dihydrolipoylprotein + NAD+ <=> Lipoylprotein + NADH + H+ (R03815, EC 1.8.1.4). Catalysed by dihydrolipoyl dehydrogenase: lpdA (ACM613_05820).
Step 4: From the substrate of step 2: Glycine + Tetrahydrofolate => Ammonia + 5,10-Methylenetetrahydrofolate. Glycine + Tetrahydrofolate + NAD+ <=> 5,10-Methylenetetrahydrofolate + Ammonia + CO2 + NADH + H+ (R01221, EC 1.4.1.27). Catalysed by glycine cleavage system P protein (glycine dehydrogenase): gcvP; dihydrolipoyl dehydrogenase: lpdA; glycine cleavage system T protein (aminomethyltransferase): gcvT; glycine cleavage system H protein: gcvH (ACM613_00185).

## Reaction sequence 3 (genes listed for only part of it)
Step 1: L-Aspartate => 4-Phospho-L-aspartate. ATP + L-Aspartate <=> ADP + 4-Phospho-L-aspartate (R00480, EC 2.7.2.4). Catalysed by aspartate kinase: lysC (ACM613_05255); bifunctional aspartokinase / homoserine dehydrogenase 1: thrA (ACM613_05465).
Step 2: 4-Phospho-L-aspartate => L-Aspartate 4-semialdehyde. Reaction R02291.
Step 3: L-Aspartate 4-semialdehyde <=> L-Homoserine. L-Homoserine + NAD+ <=> L-Aspartate 4-semialdehyde + NADH + H+ (R01773, EC 1.1.1.3). Catalysed by bifunctional aspartokinase / homoserine dehydrogenase 1: thrA. Alternatively: L-Homoserine + NADP+ <=> L-Aspartate 4-semialdehyde + NADPH + H+ (R01775, EC 1.1.1.3). Catalysed by bifunctional aspartokinase / homoserine dehydrogenase 1: thrA.
Step 4: L-Homoserine => O-Phospho-L-homoserine. ATP + L-Homoserine <=> ADP + O-Phospho-L-homoserine (R01771, EC 2.7.1.39). Catalysed by homoserine kinase: thrB (ACM613_05470).
Step 5: O-Phospho-L-homoserine => L-Threonine. O-Phospho-L-homoserine + H2O <=> L-Threonine + Orthophosphate (R01466, EC 4.2.3.1). Catalysed by threonine synthase: thrC (ACM613_05475).

## Further reactions
  Glycine <=> L-Serine. 5,10-Methylenetetrahydrofolate + Glycine + H2O <=> Tetrahydrofolate + L-Serine (R00945, EC 2.1.2.1). Catalysed by glycine hydroxymethyltransferase: glyA (ACM613_06545).
  L-Serine => Pyruvate. L-Serine <=> Pyruvate + Ammonia (R00220, EC 4.3.1.19). Catalysed by threonine dehydratase: ilvA (ACM613_02585).
  L-Threonine => 2-Oxobutanoate. L-Threonine <=> 2-Oxobutanoate + Ammonia (R00996, EC 4.3.1.19). Catalysed by threonine dehydratase: ilvA.
  L-Threonine => L-2-Amino-3-oxobutanoic acid. L-Threonine + NAD+ <=> L-2-Amino-3-oxobutanoic acid + NADH + H+ (R01465, EC 1.1.1.103). Catalysed by threonine 3-dehydrogenase: tdh (ACM613_03565).
  L-Serine => Phosphatidylserine. CDP-diacylglycerol + L-Serine <=> CMP + Phosphatidylserine (R01800, EC 2.7.8.8). Catalysed by CDP-diacylglycerol---serine O-phosphatidyltransferase: pssA (ACM613_06660).
  L-Serine => L-Tryptophan. L-Serine + Indoleglycerol phosphate <=> L-Tryptophan + D-Glyceraldehyde 3-phosphate + H2O (R02722, EC 4.2.1.20). Catalysed by tryptophan synthase alpha chain: trpA (ACM613_09780).
  2-Phospho-D-glycerate <=> 3-Phospho-D-glycerate (R01518, EC 5.4.2.12). Catalysed by 2,3-bisphosphoglycerate-independent phosphoglycerate mutase: gpmI (ACM613_01425).

This pathway is Glycine, serine and threonine metabolism - Opacimonas immobilis.
KEGG pathway oim00260
Class: Metabolism > Amino acid metabolism

Serine is derived from 3-phospho-D-glycerate, an intermediate of glycolysis, and glycine is derived from serine. Threonine is an essential amino acid, which animals cannot synthesize. In bacteria and plants, threonine is derived from aspartate.

## Modules complete in this genome
  Serine biosynthesis, glycerate-3P => serine (M00020)
  Glycine cleavage system (M00621)
